Organism: Opitutus terrae PB90-1, genome GCF_000019965.1 (Verrucomicrobiota); 6 of 8 orthologous groups of one pathway present.

- PlsC, 1-acyl-sn-glycerol-3-phosphate acyltransferase (COG0204; EC 2.3.1.51): OTER_RS10680 (WP_148218081.1, 220 aa), OTER_RS19805 (WP_158305491.1, 743 aa)
- Cls, Phosphatidylserine/phosphatidylglycerophosphate/cardiolipin synthase (COG1502; EC 2.7.8.8): OTER_RS02790 (WP_202796016.1, 510 aa), OTER_RS05175 (WP_012373852.1, 341 aa), OTER_RS09760 (WP_012374746.1, 582 aa), OTER_RS14520 (WP_012375682.1, 482 aa), OTER_RS16900 (WP_012376147.1, 575 aa), OTER_RS20565 (WP_202796002.1, 450 aa)
- Psd, Phosphatidylserine decarboxylase (COG0688; EC 4.1.1.65): OTER_RS10000 (WP_012374796.1, 306 aa)
- PgsA, Phosphatidylglycerophosphate synthase (COG0558; EC 2.7.8.5): OTER_RS07485 (WP_012374301.1, 189 aa), OTER_RS18390 (WP_012376447.1, 198 aa)
- PgpA, Phosphatidylglycerophosphatase A (COG1267; EC 3.1.3.27): OTER_RS18385 (WP_012376446.1, 171 aa)
- PgpB, Membrane-associated phospholipid phosphatase (COG0671; EC 3.1.3.27): OTER_RS00980 (WP_012373026.1, 242 aa)
Not found in this genome: PlsB (COG2937), CdsA (COG0575)

Pathway or system: Phospholipid biosynthesis.
